Nonsyndromic Deafness, Modifier 1
Mus musculus, Rat Genome Database disease ontology annotations

Identifier: DOID:9003159
Synonyms: DFNM1
Parent terms: is a nonsyndromic deafness
Evidence codes: ISO sequence orthology

Genes annotated directly (1):
- Mettl13 (methyltransferase 13, eEF1A lysine and N-terminal methyltransferase): ISO from OMIM
